Glycerophospholipid metabolism in Sphingomonas xinjiangensis

Class: Membrane lipid metabolism. Proteins placed by automatic annotation (unreviewed entries).

Member: glycerol-3-phosphate dehydrogenase [NAD(P)(+)] (EC 1.1.1.94); glycerol-3-phosphate dehydrogenase (NAD(+)) (EC 1.1.1.8). Genes: gpsA (FHT02_002409, A0A840YJJ8)
  sn-glycerol 3-phosphate + NAD(+) = dihydroxyacetone phosphate + NADH + H(+) [RHEA:11092]
  sn-glycerol 3-phosphate + NADP(+) = dihydroxyacetone phosphate + NADPH + H(+) [RHEA:11096]
